Tryptophan metabolism - Anastrepha obliqua (West Indian fruit fly)
KEGG pathway aoq00380
Organism: Anastrepha obliqua (West Indian fruit fly) (Eukaryotes > Animals > Insects > Diptera)
Derived from the reference map by orthology, which does not show that the pathway is active here.
Only part of this genome's gene assignments is listed here.
Class: Metabolism > Amino acid metabolism

Melatonin biosynthesis, animals, tryptophan => serotonin => melatonin (module M00037, partly present)
1. L-Tryptophan => 5-Hydroxy-L-tryptophan. Reaction R01814.
2. 5-Hydroxy-L-tryptophan => Serotonin. 5-Hydroxy-L-tryptophan <=> Serotonin + CO2 (R02701, EC 4.1.1.28). Catalysed by aromatic-L-amino-acid/L-tryptophan decarboxylase: 129247126.
3. Serotonin => N-Acetylserotonin. Acetyl-CoA + Serotonin <=> CoA + N-Acetylserotonin (R02911, EC 2.3.1.87). Catalysed by arylalkylamine N-acetyltransferase: speck (129243499).
4. N-Acetylserotonin => Melatonin. Reaction R03130.

Further reactions
  L-Tryptophan => L-Formylkynurenine. L-Tryptophan + Oxygen <=> L-Formylkynurenine (R00678, EC 1.13.11.11). Catalysed by tryptophan 2,3-dioxygenase: vermilion (129237459).
  L-Formylkynurenine => L-Kynurenine. L-Formylkynurenine + H2O <=> Formate + L-Kynurenine (R01959, EC 3.5.1.9). Catalysed by arylformamidase: 129247020.
  L-Kynurenine => 3-Hydroxy-L-kynurenine. L-Kynurenine + Oxygen + NADPH + H+ <=> 3-Hydroxy-L-kynurenine + NADP+ + H2O (R01960, EC 1.14.13.9). Catalysed by kynurenine 3-monooxygenase: cn (129243416).
  L-Tryptophan => Tryptamine. L-Tryptophan <=> Tryptamine + CO2 (R00685, EC 4.1.1.105, 4.1.1.28). Catalysed by aromatic-L-amino-acid/L-tryptophan decarboxylase: 129247126.
  3-Hydroxyanthranilate => Cinnavalininate. 2 3-Hydroxyanthranilate + 4 Oxygen <=> Cinnavalininate + 2 Superoxide + 2 Hydrogen peroxide + 2 H+ (R02670, EC 1.11.1.6). Catalysed by catalase: 129241785.
  Indole-3-acetaldehyde => Indole-3-acetate. Indole-3-acetaldehyde + NAD+ + H2O <=> Indole-3-acetate + NADH + H+ (R02678, EC 1.2.1.3). Catalysed by aldehyde dehydrogenase (NAD+): 129236476, Aldh (129243800); aldehyde dehydrogenase family 7 member A1: Aldh7A1 (129242426).
  Formylanthranilate => Anthranilate. Formylanthranilate + H2O <=> Formate + Anthranilate (R00988, EC 3.5.1.9). Catalysed by arylformamidase: 129247020.
  L-Kynurenine => 4-(2-Aminophenyl)-2,4-dioxobutanoate. L-Kynurenine + 2-Oxoglutarate <=> 4-(2-Aminophenyl)-2,4-dioxobutanoate + L-Glutamate (R01956, EC 2.6.1.7). Catalysed by kynurenine---oxoglutarate transaminase / cysteine-S-conjugate beta-lyase / glutamine---phenylpyruvate transaminase: Kyat (129236116).
  3-Hydroxy-L-kynurenine => 4-(2-Amino-3-hydroxyphenyl)-2,4-dioxobutanoate. 3-Hydroxy-L-kynurenine + 2-Oxoglutarate <=> 4-(2-Amino-3-hydroxyphenyl)-2,4-dioxobutanoate + L-Glutamate (R04171, EC 2.6.1.7). Catalysed by kynurenine---oxoglutarate transaminase / cysteine-S-conjugate beta-lyase / glutamine---phenylpyruvate transaminase: Kyat.
  3-Hydroxykynurenamine => 4,8-Dihydroxyquinoline. 3-Hydroxykynurenamine + Oxygen <=> 4,8-Dihydroxyquinoline + Ammonia + Hydrogen peroxide (R04907, EC 1.4.3.4). Catalysed by monoamine oxidase: shps (129243344).
  2-Oxoadipate => Glutaryl-CoA. 2-Oxoadipate + CoA + NAD+ <=> Glutaryl-CoA + CO2 + NADH + H+ (R01933, EC 1.2.1.-). Catalysed by dihydrolipoyl dehydrogenase: 129241305; 2-oxoglutarate dehydrogenase E2 component (dihydrolipoamide succinyltransferase): 129253027; 2-oxoadipate dehydrogenase E1 component: 129235334.
  Glutaryl-CoA => Crotonoyl-CoA. Glutaryl-CoA + Electron-transferring flavoprotein <=> Crotonoyl-CoA + Reduced electron-transferring flavoprotein + CO2 (R02488, EC 1.3.8.6). Catalysed by glutaryl-CoA dehydrogenase: 129242780.
  Crotonoyl-CoA => (S)-3-Hydroxybutanoyl-CoA. (S)-3-Hydroxybutanoyl-CoA <=> Crotonoyl-CoA + H2O (R03026, EC 4.2.1.17). Catalysed by enoyl-CoA hydratase: Echs1 (129246434); enoyl-CoA hydratase / long-chain 3-hydroxyacyl-CoA dehydrogenase: Mtpalpha (129247264).
  Acetoacetyl-CoA => Acetyl-CoA. 2 Acetyl-CoA <=> CoA + Acetoacetyl-CoA (R00238, EC 2.3.1.9). Catalysed by acetyl-CoA C-acetyltransferase: Acat1 (129237220), Acat2 (129240644), 129247457.
  5-Hydroxy-N-formylkynurenine => 5-Hydroxykynurenine. 5-Hydroxy-N-formylkynurenine + H2O <=> 5-Hydroxykynurenine + Formate (R04911, EC 3.5.1.9). Catalysed by arylformamidase: 129247020.
  5-Hydroxykynurenine => 5-Hydroxykynurenamine. 5-Hydroxykynurenamine + CO2 <=> 5-Hydroxykynurenine (R04909, EC 4.1.1.28). Catalysed by aromatic-L-amino-acid/L-tryptophan decarboxylase: 129247126.
  5-Hydroxykynurenamine => 4,6-Dihydroxyquinoline. 5-Hydroxykynurenamine + H2O + Oxygen <=> 4,6-Dihydroxyquinoline + Ammonia + Hydrogen peroxide + H2O (R04908, EC 1.4.3.4). Catalysed by monoamine oxidase: shps.
  Serotonin => 5-Hydroxyindoleacetaldehyde. Serotonin + H2O + Oxygen <=> 5-Hydroxyindoleacetaldehyde + Ammonia + Hydrogen peroxide (R02908, EC 1.4.3.4). Catalysed by monoamine oxidase: shps.
  5-Hydroxyindoleacetaldehyde => 5-Hydroxyindoleacetate. 5-Hydroxyindoleacetaldehyde + NAD+ + H2O <=> 5-Hydroxyindoleacetate + H+ + NADH (R04903, EC 1.2.1.3). Catalysed by aldehyde dehydrogenase (NAD+): 129236476, Aldh; aldehyde dehydrogenase family 7 member A1: Aldh7A1.
  Tryptamine => Indole-3-acetaldehyde. Tryptamine + H2O + Oxygen <=> Indole-3-acetaldehyde + Ammonia + Hydrogen peroxide (R02173, EC 1.4.3.4). Catalysed by monoamine oxidase: shps.
